L-arginine biosynthesis in Borborobacter arsenicus

Class: Amino-acid biosynthesis. Proteins placed by automatic annotation (unreviewed entries).

Sub-pathway: N(2)-acetyl-L-ornithine from L-glutamate
Step 1 of 4: amino-acid N-acetyltransferase (EC 2.3.1.1); glutamate N-acetyltransferase (EC 2.3.1.35). Genes: argJ (EET67_11910, A0A432V6G4)
  L-glutamate + acetyl-CoA = N-acetyl-L-glutamate + CoA + H(+) [RHEA:24292]
  N(2)-acetyl-L-ornithine + L-glutamate = N-acetyl-L-glutamate + L-ornithine [RHEA:15349]
Step 2 of 4: acetylglutamate kinase (EC 2.7.2.8). Genes: argB (EET67_04060, A0A432V9I6)
  N-acetyl-L-glutamate + ATP = N-acetyl-L-glutamyl 5-phosphate + ADP [RHEA:14629]
Step 3 of 4: N-acetyl-gamma-glutamyl-phosphate reductase (EC 1.2.1.38). Genes: argC (EET67_10410, A0A432V781)
  N-acetyl-L-glutamate 5-semialdehyde + phosphate + NADP(+) = N-acetyl-L-glutamyl 5-phosphate + NADPH + H(+) [RHEA:21588]
Step 4 of 4: acetylornithine transaminase (EC 2.6.1.11). Genes: argD (EET67_04435, A0A432V9L8)
  N(2)-acetyl-L-ornithine + 2-oxoglutarate = N-acetyl-L-glutamate 5-semialdehyde + L-glutamate [RHEA:18049]

Sub-pathway: carbamoyl phosphate from bicarbonate
Step 1 of 1: carbamoyl-phosphate synthase (glutamine-hydrolyzing) (EC 6.3.5.5). Genes: carA (EET67_15650, A0A432V4D3)
  hydrogencarbonate + L-glutamine + 2 ATP + H2O = carbamoyl phosphate + L-glutamate + 2 ADP + phosphate + 2 H(+) [RHEA:18633]
  L-glutamine + H2O = L-glutamate + NH4(+) [RHEA:15889]
Step 1 of 1: carbamoyl-phosphate synthase (glutamine-hydrolyzing) (EC 6.3.5.5); carbamoyl-phosphate synthase (ammonia) (EC 6.3.4.16). Genes: carB (EET67_15620, A0A432V414)
  hydrogencarbonate + L-glutamine + 2 ATP + H2O = carbamoyl phosphate + L-glutamate + 2 ADP + phosphate + 2 H(+) [RHEA:18633]
  hydrogencarbonate + NH4(+) + 2 ATP = carbamoyl phosphate + 2 ADP + phosphate + 2 H(+) [RHEA:18029]

Sub-pathway: L-arginine from L-ornithine and carbamoyl phosphate
Step 2 of 3: argininosuccinate synthase (EC 6.3.4.5). Genes: argG (EET67_19020, A0A432V289)
  L-citrulline + L-aspartate + ATP = 2-(N(omega)-L-arginino)succinate + AMP + diphosphate + H(+) [RHEA:10932]
Step 3 of 3: argininosuccinate lyase (EC 4.3.2.1). Genes: argH (EET67_11725, A0A432V6B7)
  2-(N(omega)-L-arginino)succinate = fumarate + L-arginine [RHEA:24020]
